Purine nucleoside salvage in Frankia casuarinae

Class: Purine metabolism. Proteins placed by automatic annotation (unreviewed entries).

Member: purine-nucleoside phosphorylase (EC 2.4.2.1). Genes: Francci3_0691 (Q2JF67)
  a purine 2'-deoxy-D-ribonucleoside + phosphate = a purine nucleobase + 2-deoxy-alpha-D-ribose 1-phosphate [RHEA:36431]
